7,8-dihydroneopterin triphosphate biosynthesis in Bacteroides caecimuris

Class: Cofactor biosynthesis. Proteins placed by automatic annotation (unreviewed entries).

Sub-pathway: 7,8-dihydroneopterin triphosphate from GTP
Step 1 of 1: GTP cyclohydrolase I (EC 3.5.4.16). Genes: folE (A4V03_01615, A0A1C7GXF5)
  GTP + H2O = 7,8-dihydroneopterin 3'-triphosphate + formate + H(+) [RHEA:17473]
